# Dus1l
Organism: Rattus norvegicus (translated from human by orthology)
Evidence: text mining, prediction, high-throughput screens or automatic expansion of pathway diagrams; not curated as such by hand
Identifier: M0RCE2

Text-mined or predicted regulation:
- Transcription factors without a cited paper, each regulates transcription of Dus1l: A0A8I5ZMQ8, Egr1, Ets1, Hnf4a [PAZAR, DoRothEA confidence D]; A6JL60 [ENCODE-proximal]; E2f4 [ARACNe-GTEx, PAZAR, DoRothEA confidence D]; Mynn, Smad5 [ReMap, DoRothEA confidence D]; Nr2c2 [JASPAR, ReMap, DoRothEA confidence C]